MapMan bin: Protein biosynthesis > organelle machinery > mitochondrial ribosome biogenesis > large ribosomal subunit proteome > component uL15m
Species: Lotus japonicus
Database: MapMan bin assignment (MapMan store resource 543)
Identifier: 17.6.1.2.13
Parent bin: Protein biosynthesis > organelle machinery > mitochondrial ribosome biogenesis > large ribosomal subunit proteome

Genes assigned to this bin (1):
- lotjagi1g1v0405400
